IMP biosynthesis via salvage pathway in Cryobacterium roopkundense

Class: Purine metabolism. Proteins placed by automatic annotation (unreviewed entries).

Sub-pathway: IMP from hypoxanthine
Step 1 of 1: hypoxanthine phosphoribosyltransferase (EC 2.4.2.8). Genes: GY21_06920 (A0A099JK82)
  GMP + diphosphate = guanine + 5-phospho-alpha-D-ribose 1-diphosphate [RHEA:25424]
  IMP + diphosphate = hypoxanthine + 5-phospho-alpha-D-ribose 1-diphosphate [RHEA:17973]
